One subsystem of EMBL GEMs Vibrio ostreicida UCD KL16, a genome-scale metabolic model of Vibrio ostreicida UCD KL16: 39 reactions and 31 genes.
The model file names no subsystems; reactions are grouped by the subsystem or pathway that their identifiers have in BiGG, VMH, KEGG or MetaCyc, so a group may be only a fragment of its pathway.

- Acetaldehyde [extracellular space] <=> Acetaldehyde [cytosol]. Acetaldehyde reversible transport, spontaneous (no gene).
- L-Alanine [extracellular space] + H+ [extracellular space] <=> L-Alanine [cytosol] + H+ [cytosol]. L alanine reversible transport via proton symport, encoded by WP_076585750.1 or WP_076585774.1 or WP_076586371.1.
- L-Alanine [extracellular space] + Sodium [extracellular space] => L-Alanine [cytosol] + Sodium [cytosol]. Alanine-Sodium symporter, encoded by WP_076585750.1 or WP_076590766.1.
- L-Aspartate [extracellular space] + 2 H+ [extracellular space] => L-Aspartate [cytosol] + 2 H+ [cytosol]. Aspartate transport via proton symport (2 H), encoded by WP_076585686.1.
- Benzoate [extracellular space] <=> Benzoate [cytosol]. Benzoate transport (diffusion), spontaneous (no gene).
- Choline [extracellular space] + H+ [extracellular space] <=> Choline [cytosol] + H+ [cytosol]. Choline transport via proton symport, encoded by WP_076589530.1.
- CO2 [extracellular space] <=> CO2 [cytosol]. CO2 transporter via diffusion, spontaneous (no gene).
- Deoxyadenosine [extracellular space] + H+ [extracellular space] => Deoxyadenosine [cytosol] + H+ [cytosol]. Deoxyadenosine transport in via proton symport, encoded by WP_076586376.1.
- Deoxycytidine [extracellular space] + H+ [extracellular space] => Deoxycytidine [cytosol] + H+ [cytosol]. Deoxycytidine transport in via proton symport, encoded by WP_076586376.1 or WP_076590401.1.
- H+ [extracellular space] + D-Lactate [extracellular space] <=> H+ [cytosol] + D-Lactate [cytosol]. D lactate transport via proton symport, encoded by WP_076590529.1.
- Deoxyuridine [extracellular space] + H+ [extracellular space] => Deoxyuridine [cytosol] + H+ [cytosol]. Deoxyuridine transport in via proton symport, encoded by WP_076586376.1.
- Formate [extracellular space] <=> Formate [cytosol]. Formate transport via diffusion, encoded by WP_076588762.1.
- Fumarate [extracellular space] + 2 H+ [extracellular space] => Fumarate [cytosol] + 2 H+ [cytosol]. Fumarate transport via proton symport (2 H), encoded by WP_076585686.1.
- D-Glyceraldehyde [extracellular space] <=> D-Glyceraldehyde [cytosol]. Glyceraldehyde facilitated diffusion, encoded by WP_076588791.1.
- Glycerol [cytosol] <=> Glycerol [extracellular space]. Glycerol transport via channel, encoded by WP_076588791.1.
- Glycine [extracellular space] + H+ [extracellular space] <=> Glycine [cytosol] + H+ [cytosol]. Glycine reversible transport via proton symport, encoded by WP_076585750.1 or WP_076586371.1 or WP_076589530.1.
- H2O [extracellular space] <=> H2O [cytosol]. H2O transport via diffusion, spontaneous (no gene).
- Hydrogen sulfide [extracellular space] <=> Hydrogen sulfide [cytosol]. H2St, spontaneous (no gene).
- H+ [extracellular space] + Indole [extracellular space] <=> H+ [cytosol] + Indole [cytosol]. Indole transport via proton symport, reversible, encoded by WP_076587712.1.
- H+ [extracellular space] + Potassium [extracellular space] => H+ [cytosol] + Potassium [cytosol]. Potassium reversible transport  via proton symport, encoded by WP_076585658.1 or WP_076590458.1 or WP_076590510.1.
- 2 H+ [extracellular space] + L-Malate [extracellular space] => 2 H+ [cytosol] + L-Malate [cytosol]. Malate transport via proton symport (2 H), encoded by WP_076585686.1.
- ATP [cytosol] + H2O [cytosol] + Maltopentaose [extracellular space] => ADP [cytosol] + H+ [cytosol] + Maltopentaose [cytosol] + Phosphate [cytosol]. Maltopentaose transport via ABC system, encoded by WP_076589187.1 and WP_076589188.1 and WP_076589189.1 and WP_076589190.1 and WP_076590194.1.
- ATP [cytosol] + H2O [cytosol] + Maltotetraose [extracellular space] => ADP [cytosol] + H+ [cytosol] + Maltotetraose [cytosol] + Phosphate [cytosol]. Maltotetraose transport via ABC system (EC 3.6.3), encoded by WP_076589187.1 and WP_076589188.1 and WP_076589189.1 and WP_076589190.1 and WP_076590194.1.
- 2 Phosphate [cytosol] + D-Mannose 6-phosphate [extracellular space] => D-Mannose 6-phosphate [cytosol] + 2 Phosphate [extracellular space]. Mannose-6-phosphate transport via phosphate antiport, encoded by WP_076590589.1.
- 2 Sodium [cytosol] + 3 H+ [extracellular space] => 3 H+ [cytosol] + 2 Sodium [extracellular space]. Sodium proton antiporter (H:NA is 1.5), encoded by WP_076585006.1 or WP_076587513.1.
- Ammonium [extracellular space] <=> Ammonium [cytosol]. Ammonia reversible transport, encoded by WP_076586180.1 (can also be spontaneous).
- O2 [extracellular space] <=> O2 [cytosol]. O2 transport  diffusion, spontaneous (no gene).
- H+ [extracellular space] + Phosphate [extracellular space] <=> H+ [cytosol] + Phosphate [cytosol]. Phosphate reversible transport via symport, encoded by WP_076590023.1 or WP_076590612.1.
- Sodium [extracellular space] + (R)-Pantothenate [extracellular space] <=> Sodium [cytosol] + (R)-Pantothenate [cytosol]. Pantothenate sodium symporter, encoded by WP_076589894.1.
- H+ [extracellular space] + L-Proline [extracellular space] <=> H+ [cytosol] + L-Proline [cytosol]. L proline reversible transport via proton symport, encoded by WP_076588144.1.
- Sodium [extracellular space] + L-Proline [extracellular space] => Sodium [cytosol] + L-Proline [cytosol]. Na+/Proline-L symporter, encoded by WP_076588144.1.
- Sodium [extracellular space] + L-Serine [extracellular space] => Sodium [cytosol] + L-Serine [cytosol]. L-serine via sodium symport, encoded by WP_076588497.1.
- Spermidine [cytosol] + H+ [extracellular space] => H+ [cytosol] + Spermidine [extracellular space]. Spermidine transport out via proton antiport, encoded by WP_076589307.1.
- 2 H+ [extracellular space] + Succinate [extracellular space] => 2 H+ [cytosol] + Succinate [cytosol]. Succinate transport via proton symport (2 H), encoded by WP_076585686.1.
- H+ [extracellular space] + Succinate [extracellular space] <=> H+ [cytosol] + Succinate [cytosol]. Succinate transport via proton symport, encoded by WP_076585686.1.
- Sodium [extracellular space] + L-Threonine [extracellular space] => Sodium [cytosol] + L-Threonine [cytosol]. L-threonine  via sodium symport, encoded by WP_076588497.1.
- Uracil [extracellular space] <=> Uracil [cytosol]. Uracil transport via facilated diffusion, encoded by WP_076587539.1.
- Urea [extracellular space] <=> Urea [cytosol]. Urea transport via facilitate diffusion, encoded by WP_076588791.1.
- H+ [extracellular space] + Uridine [extracellular space] => H+ [cytosol] + Uridine [cytosol]. Uridine transport in via proton symport, encoded by WP_076586376.1 or WP_076590401.1.

Genes: WP_076585750.1, WP_076585774.1, WP_076586371.1, WP_076590766.1, WP_076585686.1, WP_076589530.1, WP_076586376.1, WP_076590401.1, WP_076590529.1, WP_076588762.1, WP_076588791.1, WP_076587712.1, WP_076585658.1, WP_076590458.1, WP_076590510.1, WP_076589187.1, WP_076589188.1, WP_076589189.1, WP_076589190.1, WP_076590194.1, WP_076590589.1, WP_076585006.1, WP_076587513.1, WP_076586180.1, WP_076590023.1, WP_076590612.1, WP_076589894.1, WP_076588144.1, WP_076588497.1, WP_076589307.1, WP_076587539.1

Subsystem: Transport, extracellular